S-adenosylmethioninamine biosynthesis in Pseudoroseomonas cervicalis ATCC 49957

Class: Amine and polyamine biosynthesis. Proteins placed by automatic annotation (unreviewed entries).

Sub-pathway: S-adenosylmethioninamine from S-adenosyl-L-methionine
Step 1 of 1: adenosylmethionine decarboxylase (EC 4.1.1.50). Genes: speD (HMPREF0731_3345, D5RQI3)
  S-adenosyl-L-methionine + H(+) = S-adenosyl 3-(methylsulfanyl)propylamine + CO2 [RHEA:15981]
